MapMan bin: RNA processing > RNA surveillance > mRNA deadenylation-dependent decay > mRNA decapping complex > regulatory component DCP1
Species: Fragaria vesca
Database: MapMan bin assignment (PLAZA 5.0)
Identifier: 16.4.2.2.1
Parent bin: RNA processing > RNA surveillance > mRNA deadenylation-dependent decay > mRNA decapping complex

Genes assigned to this bin (4):
- FvH4_3g25640
- FvH4_6g19510
- FvH4_7g09190
- FvH4_7g09200
